Tricarboxylic acid cycle in Rhodopseudomonas faecalis

Class: Carbohydrate metabolism. Proteins placed by automatic annotation (unreviewed entries).

Sub-pathway: isocitrate from oxaloacetate
Step 1 of 2: citrate synthase (unknown stereospecificity) (EC 2.3.3.16); citrate (Si)-synthase (EC 2.3.3.1). Genes: BJ122_101226 (A0A318TLX9)
  oxaloacetate + acetyl-CoA + H2O = citrate + CoA + H(+) [RHEA:16845]
Step 1 of 2: citrate synthase (unknown stereospecificity) (EC 2.3.3.16); citrate (Si)-synthase (EC 2.3.3.1); 2-methylcitrate synthase (EC 2.3.3.5). Genes: BJ122_101151 (A0A318TKR2)
  oxaloacetate + acetyl-CoA + H2O = citrate + CoA + H(+) [RHEA:16845]
  propanoyl-CoA + oxaloacetate + H2O = (2S,3S)-2-methylcitrate + CoA + H(+) [RHEA:23780]
Step 2 of 2: aconitate hydratase (EC 4.2.1.3); 2-methylisocitrate dehydratase (EC 4.2.1.99). Genes: BJ122_11440 (A0A318TJS6)
  citrate = D-threo-isocitrate [RHEA:10336]
  (2S,3R)-3-hydroxybutane-1,2,3-tricarboxylate = 2-methyl-cis-aconitate + H2O [RHEA:17941]

Sub-pathway: succinate from succinyl-CoA (ligase route)
Step 1 of 1: succinate--CoA ligase (ADP-forming) (EC 6.2.1.5); succinate--CoA ligase (GDP-forming) (EC 6.2.1.4). Genes: sucD (BJ122_11428, A0A318TC46)
  succinate + ATP + CoA = succinyl-CoA + ADP + phosphate [RHEA:17661]
  GTP + succinate + CoA = succinyl-CoA + GDP + phosphate [RHEA:22120]
Step 1 of 1: succinate--CoA ligase (ADP-forming) (EC 6.2.1.5); succinate--CoA ligase (GDP-forming) (EC 6.2.1.4); malate--CoA ligase (EC 6.2.1.9). Genes: sucC (BJ122_11429, A0A318TBR7)
  succinate + ATP + CoA = succinyl-CoA + ADP + phosphate [RHEA:17661]
  GTP + succinate + CoA = succinyl-CoA + GDP + phosphate [RHEA:22120]
  (S)-malate + ATP + CoA = (S)-malyl-CoA + ADP + phosphate [RHEA:26193]

Sub-pathway: fumarate from succinate (eukaryal route)
Step 1 of 1: succinate dehydrogenase (EC 1.3.5.1). Genes: BJ122_12268 (A0A318T8H9), BJ122_12267 (A0A318T8R0)
  a quinone + succinate = fumarate + a quinol [RHEA:40523]

Sub-pathway: (S)-malate from fumarate
Step 1 of 1: fumarate hydratase (EC 4.2.1.2). Genes: fumC (BJ122_12318, A0A318T8F2)
  (S)-malate = fumarate + H2O [RHEA:12460]

Not placed at a step:
Other members. Genes: BJ122_12269 (A0A318TA09)
